RNA polymerase in Candidatus Syntrophocurvum alkaliphilum

Genome GCF_009734445.1 (Clostridia); 8 of 16 orthologous groups present.

- RpoA, DNA-directed RNA polymerase, alpha subunit/40 kD subunit (COG0202): SYNTR_RS11015 (WP_156204555.1, 316 aa)
- RpoB, DNA-directed RNA polymerase, beta subunit/140 kD subunit (COG0085): SYNTR_RS10830 (WP_156204520.1, 1138 aa)
- RpoC, DNA-directed RNA polymerase, beta' subunit/160 kD subunit (COG0086): SYNTR_RS10835 (WP_156204521.1, 1175 aa)
- RpoD, DNA-directed RNA polymerase, sigma subunit (sigma70/sigma32) (COG0568): SYNTR_RS06775 (WP_156203807.1, 360 aa)
- RpoE, DNA-directed RNA polymerase specialized sigma subunit, sigma24 family (COG1595): SYNTR_RS04860 (WP_156203471.1, 191 aa), SYNTR_RS07860 (WP_156203995.1, 193 aa), SYNTR_RS08125 (WP_156204043.1, 166 aa), SYNTR_RS10755 (WP_156204510.1, 216 aa)
- RpoE, DNA-directed RNA polymerase, delta subunit (COG3343): SYNTR_RS10435 (WP_156204450.1, 74 aa)
- RpoN, DNA-directed RNA polymerase specialized sigma subunit, sigma54 homolog (COG1508): SYNTR_RS08725 (WP_156204153.1, 459 aa)
- FliA, DNA-directed RNA polymerase specialized sigma subunit (COG1191): SYNTR_RS02905 (WP_156203114.1, 257 aa)
Not found in this genome: RpoEps (COG5503), RpoF (COG1460), RpoZ (COG1758), RPB5 (COG2012), RPB7 (COG1095), RPB9 (COG1594), RPB11 (COG1761), RPC10 (COG1996)
